AMP biosynthesis via de novo pathway in Nakamurella multipartita DSM 44233

Class: Purine metabolism. Proteins placed by automatic annotation (unreviewed entries).

Sub-pathway: AMP from IMP
Step 1 of 2: adenylosuccinate synthase (EC 6.3.4.4). Genes: purA (Namu_5137, C8XC12), purA (Namu_0148, C8XIZ4)
  IMP + L-aspartate + GTP = N(6)-(1,2-dicarboxyethyl)-AMP + GDP + phosphate + 2 H(+) [RHEA:15753]
Step 2 of 2: adenylosuccinate lyase (EC 4.3.2.2). Genes: Namu_5086 (C8XB65)
  (2S)-2-[5-amino-1-(5-phospho-beta-D-ribosyl)imidazole-4-carboxamido]succinate = 5-amino-1-(5-phospho-beta-D-ribosyl)imidazole-4-carboxamide + fumarate [RHEA:23920]
  N(6)-(1,2-dicarboxyethyl)-AMP = fumarate + AMP [RHEA:16853]
